Tetrahydrofolate biosynthesis in Aminipila terrae

Class: Cofactor biosynthesis. Proteins placed by automatic annotation (unreviewed entries).

Sub-pathway: 2-amino-4-hydroxy-6-hydroxymethyl-7,8-dihydropteridine diphosphate from 7,8-dihydroneopterin triphosphate
Step 4 of 4: 2-amino-4-hydroxy-6-hydroxymethyldihydropteridine diphosphokinase (EC 2.7.6.3); dihydroneopterin aldolase (EC 4.1.2.25). Genes: folK (Ami3637_00965, A0A6P1MHS2)
  6-hydroxymethyl-7,8-dihydropterin + ATP = (7,8-dihydropterin-6-yl)methyl diphosphate + AMP + H(+) [RHEA:11412]
  7,8-dihydroneopterin = 6-hydroxymethyl-7,8-dihydropterin + glycolaldehyde [RHEA:10540]

Sub-pathway: 7,8-dihydrofolate from 2-amino-4-hydroxy-6-hydroxymethyl-7,8-dihydropteridine diphosphate and 4-aminobenzoate
Step 1 of 2: dihydropteroate synthase (EC 2.5.1.15). Genes: folP (Ami3637_00970, A0A6P1MB44)
  (7,8-dihydropterin-6-yl)methyl diphosphate + 4-aminobenzoate = 7,8-dihydropteroate + diphosphate [RHEA:19949]

Sub-pathway: 5,6,7,8-tetrahydrofolate from 7,8-dihydrofolate
Step 1 of 1: dihydrofolate reductase (EC 1.5.1.3). Genes: Ami3637_10680 (A0A6P1MDT5)
  (6S)-5,6,7,8-tetrahydrofolate + NADP(+) = 7,8-dihydrofolate + NADPH + H(+) [RHEA:15009]
